Organism: Chlamydomonas reinhardtii
Source: MapMan bin assignment (MapMan 3, JGI v5.5)

S27 (1):
CHLRE_06g273600v5

MapMan bin: protein > degradation > ubiquitin;protein > synthesis > ribosomal protein > eukaryotic > 40S subunit
Parent bin: protein > degradation > ubiquitin;protein > synthesis > ribosomal protein > eukaryotic
Child terms with annotated genes: protein > degradation > ubiquitin;protein > synthesis > ribosomal protein > eukaryotic > 40S subunit > S27 (1)
